Coenzyme A biosynthesis in Qipengyuania gaetbuli

Class: Cofactor biosynthesis. Proteins placed by automatic annotation (unreviewed entries).

Sub-pathway: CoA from (R)-pantothenate
Step 1 of 5: pantothenate kinase (EC 2.7.1.33). Genes: coaX (GRI42_03900, A0A844XZ41)
  (R)-pantothenate + ATP = (R)-4'-phosphopantothenate + ADP + H(+) [RHEA:16373]
Step 3 of 5: phosphopantothenoylcysteine decarboxylase (EC 4.1.1.36); phosphopantothenate--cysteine ligase (CTP) (EC 6.3.2.5). Genes: coaBC (GRI42_09855, A0A844Y0X3)
  N-[(R)-4-phosphopantothenoyl]-L-cysteine + H(+) = (R)-4'-phosphopantetheine + CO2 [RHEA:16793]
  (R)-4'-phosphopantothenate + L-cysteine + CTP = N-[(R)-4-phosphopantothenoyl]-L-cysteine + CMP + diphosphate + H(+) [RHEA:19397]
Step 4 of 5: pantetheine-phosphate adenylyltransferase (EC 2.7.7.3). Genes: coaD (GRI42_02830, A0A844XXA3)
  (R)-4'-phosphopantetheine + ATP + H(+) = 3'-dephospho-CoA + diphosphate [RHEA:19801]
Step 5 of 5: dephospho-CoA kinase (EC 2.7.1.24). Genes: coaE (GRI42_11420, A0A844Y1K1)
  3'-dephospho-CoA + ATP = ADP + CoA + H(+) [RHEA:18245]
